Molybdopterin biosynthesis in Methanocorpusculum labreanum Z

Class: Cofactor biosynthesis. Proteins placed by automatic annotation (unreviewed entries).

Member: GTP 3',8-cyclase (EC 4.1.99.22). Genes: moaA (Mlab_1255, A2SSW8)
  GTP + AH2 + S-adenosyl-L-methionine = (8S)-3',8-cyclo-7,8-dihydroguanosine 5'-triphosphate + 5'-deoxyadenosine + L-methionine + A + H(+) [RHEA:49576]
Other members. Genes: Mlab_1505 (A2STL3), Mlab_1506 (A2STL4)
